Organism: Mycobacterium shigaense. Proteins placed by automatic annotation (unreviewed entries).

Member: D-alanine--D-alanine ligase (EC 6.3.2.4). Genes: ddl (MSG_01592, A0A1Z4EFM2)
  2 D-alanine + ATP = D-alanyl-D-alanine + ADP + phosphate + H(+) [RHEA:11224]
Member: UDP-N-acetylmuramate dehydrogenase (EC 1.3.1.98). Genes: murB (MSG_00700, A0A1Z4ED24)
  UDP-N-acetyl-alpha-D-muramate + NADP(+) = UDP-N-acetyl-3-O-(1-carboxyvinyl)-alpha-D-glucosamine + NADPH + H(+) [RHEA:12248]
Member: glutamate racemase (EC 5.1.1.3). Genes: murI (MSG_03634, A0A1Z4EL97)
  L-glutamate = D-glutamate [RHEA:12813]
Member: UDP-N-acetylmuramoyl-L-alanine--D-glutamate ligase (EC 6.3.2.9). Genes: murD (MSG_03046, A0A1Z4EJT8)
  UDP-N-acetyl-alpha-D-muramoyl-L-alanine + D-glutamate + ATP = UDP-N-acetyl-alpha-D-muramoyl-L-alanyl-D-glutamate + ADP + phosphate + H(+) [RHEA:16429]
Member: UDP-N-acetylglucosamine 1-carboxyvinyltransferase (EC 2.5.1.7). Genes: murA (MSG_03661, A0A1Z4ELG3)
  phosphoenolpyruvate + UDP-N-acetyl-alpha-D-glucosamine = UDP-N-acetyl-3-O-(1-carboxyvinyl)-alpha-D-glucosamine + phosphate [RHEA:18681]
Member: UDP-N-acetylmuramate--L-alanine ligase (EC 6.3.2.8). Genes: murC (MSG_03043, A0A1Z4EJN0)
  UDP-N-acetyl-alpha-D-muramate + L-alanine + ATP = UDP-N-acetyl-alpha-D-muramoyl-L-alanine + ADP + phosphate + H(+) [RHEA:23372]
Member: UDP-N-acetylmuramoyl-L-alanyl-D-glutamate--2,6-diaminopimelate ligase (EC 6.3.2.13). Genes: murE (MSG_03049, A0A1Z4EJM5)
  UDP-N-acetyl-alpha-D-muramoyl-L-alanyl-D-glutamate + meso-2,6-diaminopimelate + ATP = UDP-N-acetyl-alpha-D-muramoyl-L-alanyl-gamma-D-glutamyl-meso-2,6-diaminopimelate + ADP + phosphate + H(+) [RHEA:23676]
Member: peptidoglycan glycosyltransferase (EC 2.4.99.28). Genes: ftsW (MSG_03045, A0A1Z4EJM3)
  [GlcNAc-(1->4)-Mur2Ac(oyl-L-Ala-gamma-D-Glu-L-Lys-D-Ala-D-Ala)](n)-di-trans,octa-cis-undecaprenyl diphosphate + beta-D-GlcNAc-(1->4)-Mur2Ac(oyl-L-Ala-gamma-D-Glu-L-Lys-D-Ala-D-Ala)-di-trans,octa-cis-undecaprenyl diphosphate = [GlcNAc-(1->4)-Mur2Ac(oyl-L-Ala-gamma-D-Glu-L-Lys-D-Ala-D-Ala)](n+1)-di-trans,octa-cis-undecaprenyl diphosphate + di-trans,octa-cis-undecaprenyl diphosphate + H(+) [RHEA:23708]
Member: UDP-N-acetylmuramoyl-tripeptide--D-alanyl-D-alanine ligase (EC 6.3.2.10). Genes: murF (MSG_03048, A0A1Z4EJQ4)
  D-alanyl-D-alanine + UDP-N-acetyl-alpha-D-muramoyl-L-alanyl-gamma-D-glutamyl-meso-2,6-diaminopimelate + ATP = UDP-N-acetyl-alpha-D-muramoyl-L-alanyl-gamma-D-glutamyl-meso-2,6-diaminopimeloyl-D-alanyl-D-alanine + ADP + phosphate + H(+) [RHEA:28374]
Member: phospho-N-acetylmuramoyl-pentapeptide-transferase (EC 2.7.8.13). Genes: mraY (MSG_03047, A0A1Z4EJP6)
  UDP-N-acetyl-alpha-D-muramoyl-L-alanyl-gamma-D-glutamyl-meso-2,6-diaminopimeloyl-D-alanyl-D-alanine + di-trans,octa-cis-undecaprenyl phosphate = di-trans,octa-cis-undecaprenyl diphospho-N-acetyl-alpha-D-muramoyl-L-alanyl-D-glutamyl-meso-2,6-diaminopimeloyl-D-alanyl-D-alanine + UMP [RHEA:28386]
Member: undecaprenyldiphospho-muramoylpentapeptide beta-N-acetylglucosaminyltransferase (EC 2.4.1.227). Genes: murG (MSG_03044, A0A1Z4EJQ1)
  di-trans,octa-cis-undecaprenyl diphospho-N-acetyl-alpha-D-muramoyl-L-alanyl-D-glutamyl-meso-2,6-diaminopimeloyl-D-alanyl-D-alanine + UDP-N-acetyl-alpha-D-glucosamine = di-trans,octa-cis-undecaprenyl diphospho-[N-acetyl-alpha-D-glucosaminyl-(1->4)]-N-acetyl-alpha-D-muramoyl-L-alanyl-D-glutamyl-meso-2,6-diaminopimeloyl-D-alanyl-D-alanine + UDP + H(+) [RHEA:31227]
Member: lipid II isoglutaminyl synthase (glutamine-hydrolyzing) (EC 6.3.5.13); glutaminase (EC 3.5.1.2). Genes: cobQ2 (MSG_04723, A0A1Z4EPC6)
  beta-D-GlcNAc-(1->4)-Mur2Ac(oyl-L-Ala-gamma-D-Glu-L-Lys-D-Ala-D-Ala)-di-trans,octa-cis-undecaprenyl diphosphate + L-glutamine + ATP + H2O = beta-D-GlcNAc-(1->4)-Mur2Ac(oyl-L-Ala-D-isoglutaminyl-L-Lys-D-Ala-D-Ala)-di-trans,octa-cis-undecaprenyl diphosphate + L-glutamate + ADP + phosphate + H(+) [RHEA:57928]
  L-glutamine + H2O = L-glutamate + NH4(+) [RHEA:15889]
Member: lipid II isoglutaminyl synthase (glutamine-hydrolyzing) (EC 6.3.5.13). Genes: murT (MSG_04722, A0A1Z4EP91)
  beta-D-GlcNAc-(1->4)-Mur2Ac(oyl-L-Ala-gamma-D-Glu-L-Lys-D-Ala-D-Ala)-di-trans,octa-cis-undecaprenyl diphosphate + L-glutamine + ATP + H2O = beta-D-GlcNAc-(1->4)-Mur2Ac(oyl-L-Ala-D-isoglutaminyl-L-Lys-D-Ala-D-Ala)-di-trans,octa-cis-undecaprenyl diphosphate + L-glutamate + ADP + phosphate + H(+) [RHEA:57928]
  beta-D-GlcNAc-(1->4)-Mur2Ac(oyl-L-Ala-gamma-D-O-P-Glu-L-Lys-D-Ala-D-Ala)-di-trans,octa-cis-undecaprenyl diphosphate + NH4(+) = beta-D-GlcNAc-(1->4)-Mur2Ac(oyl-L-Ala-D-isoglutaminyl-L-Lys-D-Ala-D-Ala)-di-trans,octa-cis-undecaprenyl diphosphate + phosphate + H(+) [RHEA:57932]
  beta-D-GlcNAc-(1->4)-Mur2Ac(oyl-L-Ala-gamma-D-Glu-L-Lys-D-Ala-D-Ala)-di-trans,octa-cis-undecaprenyl diphosphate + ATP = beta-D-GlcNAc-(1->4)-Mur2Ac(oyl-L-Ala-gamma-D-O-P-Glu-L-Lys-D-Ala-D-Ala)-di-trans,octa-cis-undecaprenyl diphosphate + ADP [RHEA:59488]
Other members. Genes: MSG_00245 (A0A1Z4EBR3), MSG_00381 (A0A1Z4EC61), MSG_00523 (A0A1Z4ECL9), MSG_00701 (A0A1Z4ED26), ldtB (MSG_03524, A0A1Z4EL13)

Pathway: peptidoglycan biosynthesis (cell wall biogenesis) in Mycobacterium shigaense.
